CTP biosynthesis via de novo pathway in Saccharopolyspora elongata

Class: Pyrimidine metabolism. Proteins placed by automatic annotation (unreviewed entries).

Sub-pathway: UDP from UMP (UMPK route)
Step 1 of 1: UMP kinase (EC 2.7.4.22). Genes: pyrH (E1288_13645, A0A4R4Z4P7)
  UMP + ATP = UDP + ADP [RHEA:24400]

Sub-pathway: CTP from UDP
Step 2 of 2: CTP synthase (glutamine hydrolyzing) (EC 6.3.4.2). Genes: pyrG (E1288_37150, A0A4R4Y4W1)
  UTP + L-glutamine + ATP + H2O = CTP + L-glutamate + ADP + phosphate + 2 H(+) [RHEA:26426]
  UTP + NH4(+) + ATP = CTP + ADP + phosphate + 2 H(+) [RHEA:16597]
  L-glutamine + H2O = L-glutamate + NH4(+) [RHEA:15889]
